Organism: Hydrogenimonas, genome GCA_003945285.1 (Campylobacterota); 11 of 11 orthologous groups of one pathway present.

- MurA, UDP-N-acetylglucosamine enolpyruvyl transferase (COG0766; EC 2.5.1.7): NNO_1056 (BBG65759.1, 420 aa)
- MurB, UDP-N-acetylmuramate dehydrogenase (COG0812; 1.3.1.98): NNO_0117 (BBG64819.1, 258 aa)
- MurC, UDP-N-acetylmuramate-alanine ligase (COG0773; EC 6.3.2.8): NNO_0524 (BBG65227.1, 438 aa)
- MurD, UDP-N-acetylmuramoylalanine-D-glutamate ligase (COG0771; EC 6.3.2.9): NNO_0284 (BBG64987.1, 419 aa)
- MurE, UDP-N-acetylmuramyl tripeptide synthase (COG0769; EC 6.3.2.13): NNO_2011 (BBG66714.1, 429 aa)
- MurF, UDP-N-acetylmuramyl pentapeptide synthase (COG0770; EC 6.3.2.10): NNO_1085 (BBG65788.1, 476 aa)
- Rfe, UDP-N-acetylmuramyl pentapeptide phosphotransferase/UDP-N-acetylglucosamine-1-phosphate transferase (COG0472; EC 2.7.8.13): NNO_0285 (BBG64988.1, 354 aa), NNO_0488 (BBG65191.1, 342 aa), NNO_2087 (BBG66790.1, 347 aa)
- MurG, UDP-N-acetylglucosamine:LPS N-acetylglucosamine transferase (COG0707; EC 2.4.1.227): NNO_1927 (BBG66630.1, 336 aa)
- MurI, Glutamate racemase (COG0796; EC 5.1.1.3): NNO_1842 (BBG66545.1, 256 aa)
- DdlA, D-alanine-D-alanine ligase (COG1181; EC 6.3.2.4): NNO_1090 (BBG65793.1, 352 aa)
- Alr, Alanine racemase (COG0787; EC 5.1.1.1): NNO_0345 (BBG65048.1, 332 aa)

Pathway or system: Mureine biosynthesis.
